Pathway: Riboflavin metabolism - Dokdonella aquatica MW10
KEGG pathway daqt00740
Organism: Dokdonella aquatica MW10 (Prokaryotes > Bacteria > other Gammaproteobacteria > Lysobacterales)
Derived from the reference map by orthology, which does not show that the pathway is active here.
Only part of this genome's gene assignments is listed here.
Class: Metabolism > Metabolism of cofactors and vitamins

## Reactions
GTP => 2,5-Diamino-6-(5-phospho-D-ribosylamino)pyrimidin-4(3H)-one. GTP + 4 H2O <=> Formate + 2,5-Diamino-6-(5-phospho-D-ribosylamino)pyrimidin-4(3H)-one + 2 Orthophosphate (R00425, EC 3.5.4.25). Catalysed by 3,4-dihydroxy 2-butanone 4-phosphate synthase / GTP cyclohydrolase II: ribB (ACQQ2N_09905).
D-Ribulose 5-phosphate => L-3,4-Dihydroxybutan-2-one 4-phosphate. D-Ribulose 5-phosphate <=> L-3,4-Dihydroxybutan-2-one 4-phosphate + Formate (R07281, EC 4.1.99.12). Catalysed by 3,4-dihydroxy 2-butanone 4-phosphate synthase / GTP cyclohydrolase II: ribB.
